Organism: Corynebacterium yudongzhengii. Proteins placed by automatic annotation (unreviewed entries).

Other members. Genes: efp (DF222_03925, A0A2U1T7L7)

Pathway: polypeptide chain elongation (protein biosynthesis) in Corynebacterium yudongzhengii.
